One subsystem of 1755241.3 (emmamglass/ProbioticsAndWomensHealth), a genome-scale metabolic model of Anaerococcus nagyae: 7 reactions and 7 genes.
The model file names no subsystems; reactions are grouped by the subsystem or pathway that their identifiers have in BiGG, VMH, KEGG or MetaCyc, so a group may be only a fragment of its pathway.
The model names genes by KEGG entries, such as apr:Apre_1599. These are probably homologs, not this organism's own genes.

- 4-Hydroxy-2-oxoglutarate <-> Glyoxalate + Pyruvate in the cytosol. 2-Keto-4-Hydroxyglutaric Aldolase (EC 4.1.3.16, 4.1.3.42), encoded by apr:Apre_1599.
- Tetrahydrofolate + NAD + Glycine <-> 5-10-Methylenetetrahydrofolate + NADH + CO2 + NH3 in the cytosol. Aminomethyltransferase (EC 1.4.4.2, 1.8.1.4, 2.1.2.10), encoded by oih:OB1415.
- NAD + Formate -> NADH + CO2 in the cytosol. Nad+ Oxidoreductase (EC 1.17.1.9, 1.2.1.2), encoded by tos:Theos_1375.
- 2 H2O2 -> 2 H2O + O2 in the cytosol. CAT (EC 1.11.1.21, 1.11.1.6), encoded by oih:OB3262.
- 2-Phosphoglycolate + H2O -> Phosphate + Glycolate in the cytosol. Phosphoglycolate Phosphatase, Glyoxysomal (EC 3.1.3.18), encoded by apr:Apre_0156.
- Glycolate + O2 -> H2O2 + Glyoxalate in the cytosol. (S)-2-Hydroxy-Acid Oxidase (EC 1.1.3.15), encoded by apr:Apre_1357.
- (R)-3-Hydroxybutanoyl-CoA <-> H2O + Crotonyl-CoA in the cytosol. (3R)-3-Hydroxybutanoyl-CoA hydro-lyase (EC 4.2.1.55), encoded by tme:Tmel_0193.

Genes: apr:Apre_1599, oih:OB1415, tos:Theos_1375, oih:OB3262, apr:Apre_1357, apr:Apre_0156, tme:Tmel_0193

Subsystem: Glyoxylate and dicarboxylate metabolism